Organism: Ceratophyllum demersum
Source: MapMan bin assignment (PLAZA 5.0)

Genes assigned to this bin (2):
- CDE05G2487
- CDE11G0137

MapMan bin: Amino acid metabolism > biosynthesis > glutamate family > histidine > ATP phosphoribosyl transferase
Identifier: 4.1.1.2.2
Parent bin: Amino acid metabolism > biosynthesis > glutamate family > histidine
